Vitamin B12 metabolism in Alistipes provencensis DSM 102308
Subsystem of AGORA2 Alistipes provencensis DSM 102308, a genome-scale metabolic model of Alistipes provencensis DSM 102308, version 2.01. It holds 8 reactions and 2 genes.

1. Cobinamide adenyltransferase (CBIAT), EC 2.5.1.17
   ATP + Cobinamide + proton <-> Adenosyl cobinamide + triphosphate(5-)  (cytosol)
   Genes: BN5935_RS10340
   MetaNetX MNXR81868

2. Adenosyl cobinamide kinase (ADOCBIK), EC 2.7.1.156
   Adenosyl cobinamide + ATP -> Adenosyl cobinamide phosphate + ADP + proton  (cytosol)
   MetaNetX MNXR81559

3. Adenosyl cobinamide phosphate guanyltransferase (ACBIPGT), EC 2.7.1.156
   Adenosyl cobinamide phosphate + GTP + proton -> Adenosine-GDP-cobinamide + Diphosphate  (cytosol)
   MetaNetX MNXR356

4. Adenosylcobalamin 5-phosphate synthase (ADOCBLS), EC 3.1.3.73
   Adenosine-GDP-cobinamide + N1-(alpha-D-ribosyl)-5,6-dimethylbenzimidazole -> Adenosylcobalamin + GMP + proton  (cytosol)
   MetaNetX MNXR81563

5. cob(I)alamin adenosyltransferase (CBLAT), EC 2.5.1.17
   ATP + Cob(I)alamin + proton <-> Adenosylcobalamin + triphosphate(5-)  (cytosol)
   Genes: BN5935_RS10340
   MetaNetX MNXR81874

6. cob(I)yrinic acid a,c-diamide adenosyltransferase (CYRDAAT), EC 2.5.1.17
   ATP + Cob(I)yrinate a,c diamide + proton -> Adenosyl cobyrinate diamide + triphosphate(5-)  (cytosol)
   Genes: BN5935_RS10340
   MetaNetX MNXR82082

7. adenosylcobyric acid synthase (glutamine-hydrolysing) (ADCYRS), EC 6.3.5.10
   Adenosyl cobyrinate diamide + 4 ATP + 4 L-glutamine + 4 Water -> adenosyl-cobyric acid + 4 ADP + 4 L-glutamate + 4 proton + 4 hydrogenphosphate  (cytosol)
   Genes: BN5935_RS06375
   MetaNetX MNXR81554

8. alpha-ribazole 5-phosphate phosphatase (RZ5PP), EC 3.1.3.-
   N1-(5-Phospho-alpha-D-ribosyl)-5,6-dimethylbenzimidazole + Water -> hydrogenphosphate + N1-(alpha-D-ribosyl)-5,6-dimethylbenzimidazole  (cytosol)
   MetaNetX MNXR4671

Genes: BN5935_RS06375, BN5935_RS10340